AGORA2 Anaerostipes caccae ERR2221232: Nucleotide interconversion
Organism: Anaerostipes caccae ERR2221232
47 reactions and 37 genes.

1. Adenylate Kinase, EC 2.7.4.3
   AMP + ATP <-> 2 ADP  (cytosol)
   Genes: ERR2221232.contigs.RAST.CDS.1292

2. ADPribose Diphosphatase, EC 3.6.1.13
   ADPribose + H2O -> AMP + 2 H+ + alpha-D-Ribose 5-phosphate  (cytosol)
   Genes: ERR2221232.contigs.RAST.CDS.2993

3. Adenylosuccinate Synthase, EC 6.3.4.4
   L-aspartate + GTP + IMP -> N6-(1,2-Dicarboxyethyl)-AMP + GDP + 2 H+ + phosphate  (cytosol)
   Genes: ERR2221232.contigs.RAST.CDS.2643

4. 3, 5-Bisphosphate Nucleotidase, EC 3.1.3.7, 3.1.3.97
   H2O + adenosine 3,5-bismonophosphate(4-) -> AMP + phosphate  (cytosol)

5. ATPcytidine 5-Phosphotransferase, EC 2.7.1.213, 2.7.1.48
   ATP + Cytidine -> ADP + CMP + H+  (cytosol)
   Genes: ERR2221232.contigs.RAST.CDS.1970

6. cytidine kinase (GTP), EC 2.7.1.213, 2.7.1.48
   Cytidine + GTP -> CMP + GDP + H+  (cytosol)
   Genes: ERR2221232.contigs.RAST.CDS.1970

7. ITPcytidine 5-phosphotransferase, EC 2.7.4.14
   Cytidine + ITP(3-) -> CMP + H+ + IDP(3-)  (cytosol)
   Genes: ERR2221232.contigs.RAST.CDS.2602 or ERR2221232.contigs.RAST.CDS.3179 or ERR2221232.contigs.RAST.CDS.2603 or ERR2221232.contigs.RAST.CDS.3177 or ERR2221232.contigs.RAST.CDS.3341 or ERR2221232.contigs.RAST.CDS.2320

8. Cytidylate Kinase (CMP), EC 2.7.4.14, 2.7.4.25
   ATP + CMP <-> ADP + CDP  (cytosol)
   Genes: ERR2221232.contigs.RAST.CDS.2320 or ERR2221232.contigs.RAST.CDS.3341 or ERR2221232.contigs.RAST.CDS.3179 or ERR2221232.contigs.RAST.CDS.2603 or ERR2221232.contigs.RAST.CDS.3177 or ERR2221232.contigs.RAST.CDS.2602

9. Ribonucleoside-Diphosphate Reductase (CDP), EC 1.17.4.1
   CDP + Reduced thioredoxin -> dCDP + H2O + Oxidized thioredoxin  (cytosol)
   Genes: ERR2221232.contigs.RAST.CDS.1183 or ERR2221232.contigs.RAST.CDS.1184

10. Cytidylate Kinase (dCMP), EC 2.7.4.13, 2.7.4.14, 2.7.4.25
   ATP + dCMP <-> ADP + dCDP  (cytosol)
   Genes: ERR2221232.contigs.RAST.CDS.3341 or ERR2221232.contigs.RAST.CDS.2320 or ERR2221232.contigs.RAST.CDS.3179 or ERR2221232.contigs.RAST.CDS.3177 or ERR2221232.contigs.RAST.CDS.2603 or ERR2221232.contigs.RAST.CDS.2602

11. Deoxyguanylate Kinase (dGMP:ATP), EC 2.7.4.12, 2.7.4.13, 2.7.4.8
   ATP + dGMP <-> ADP + dGDP  (cytosol)
   Genes: ERR2221232.contigs.RAST.CDS.1979

12. Deoxyuridine Phosphorylase, EC 2.4.2.1, 2.4.2.2, 2.4.2.3, 2.4.2.4
   Deoxyuridine + phosphate <-> 2-Deoxy-D-ribose 1-phosphate + uracil  (cytosol)
   Genes: ERR2221232.contigs.RAST.CDS.2291 or ERR2221232.contigs.RAST.CDS.2153

13. IMP Dehydrogenase, EC 1.1.1.205
   H2O + IMP + NAD+ -> H+ + NADH + Xanthosine 5-phosphate  (cytosol)
   Genes: ERR2221232.contigs.RAST.CDS.511 or ERR2221232.contigs.RAST.CDS.665

14. GMP Synthase, EC 6.3.5.2
   ATP + L-glutamine + H2O + Xanthosine 5-phosphate -> AMP + L-glutamate + GMP + 2 H+ + Diphosphate  (cytosol)
   Genes: ERR2221232.contigs.RAST.CDS.1427

15. Guanylate Kinase (GMP:ATP), EC 2.7.4.8
   ATP + GMP <-> ADP + GDP  (cytosol)
   Genes: ERR2221232.contigs.RAST.CDS.1979

16. guanylate kinase (GMPdATP), EC 2.7.4.8
   dATP + GMP <-> dADP + GDP  (cytosol)
   Genes: ERR2221232.contigs.RAST.CDS.1979

17. ATP:AMP Phosphotransferase Ec:2.7.4.11
   ATP + dAMP(2-) <-> ADP + dADP  (cytosol)
   Genes: ERR2221232.contigs.RAST.CDS.1292

18. 5-Nucleotidase (GMP), EC 3.1.3.5
   GMP + H2O -> Guanosine + phosphate  (cytosol)
   Genes: ERR2221232.contigs.RAST.CDS.2543

19. Guanosine ribohydrolase, EC 3.2.2.1
   Guanosine + H2O -> Guanine + D-ribose  (cytosol)
   Genes: ERR2221232.contigs.RAST.CDS.1728 or ERR2221232.contigs.RAST.CDS.1732

20. 5-Nucleotidase (XMP), EC 3.1.3.5
   H2O + Xanthosine 5-phosphate -> phosphate + xanthosine  (cytosol)
   Genes: ERR2221232.contigs.RAST.CDS.2543

21. Purine-Nucleoside Phosphorylase (Xanthosine), EC 2.4.2.-, 2.4.2.1
   phosphate + xanthosine <-> alpha-D-Ribose 1-phosphate + Xanthine  (cytosol)
   Genes: ERR2221232.contigs.RAST.CDS.2291

22. Purine-Nucleoside Phosphorylase (Adenosine), EC 2.4.2.1
   Adenosine + phosphate <-> Adenine + alpha-D-Ribose 1-phosphate  (cytosol)
   Genes: ERR2221232.contigs.RAST.CDS.2291

23. adenine deaminase, EC 3.5.4.2
   Adenine + H2O + H+ -> Hypoxanthine + Ammonium  (cytosol)
   Genes: ERR2221232.contigs.RAST.CDS.1179 or ERR2221232.contigs.RAST.CDS.2766

24. hypoxanthine dehydrogenase, EC 1.17.1.4
   H2O + Hypoxanthine + NAD+ -> H+ + NADH + Xanthine  (cytosol)
   Genes: (ERR2221232.contigs.RAST.CDS.384 or ERR2221232.contigs.RAST.CDS.602) or ERR2221232.contigs.RAST.CDS.383 or (ERR2221232.contigs.RAST.CDS.602 or ERR2221232.contigs.RAST.CDS.382)

25. Xanthosine hydrolase, EC 3.2.2.8
   H2O + xanthosine -> D-ribose + Xanthine  (cytosol)
   Genes: ERR2221232.contigs.RAST.CDS.1732 or ERR2221232.contigs.RAST.CDS.1728

26. Inosine hydrolase, EC 3.2.2.8
   H2O + Inosine -> Hypoxanthine + D-ribose  (cytosol)
   Genes: ERR2221232.contigs.RAST.CDS.1732 or ERR2221232.contigs.RAST.CDS.1728

27. Nucleoside-Diphosphate Kinase (ATP:GDP), EC 2.7.4.6
   ATP + GDP <-> ADP + GTP  (cytosol)

28. Nucleoside-Diphosphate Kinase (ATP:UDP), EC 2.7.4.6
   ATP + UDP <-> ADP + UTP  (cytosol)

29. CTP Synthase (NH3), EC 6.3.4.2
   ATP + Ammonium + UTP -> ADP + CTP + 2 H+ + phosphate  (cytosol)
   Genes: ERR2221232.contigs.RAST.CDS.315

30. ribonucleoside-triphosphate reductase (CTP), EC 1.17.4.2
   CTP + Reduced thioredoxin -> dCTP + H2O + Oxidized thioredoxin  (cytosol)
   Genes: ERR2221232.contigs.RAST.CDS.2143 or ERR2221232.contigs.RAST.CDS.1307 or ERR2221232.contigs.RAST.CDS.1788

31. UTPcytidine 5-phosphotransferase, EC 2.7.1.48
   Cytidine + UTP -> CMP + H+ + UDP  (cytosol)
   Genes: ERR2221232.contigs.RAST.CDS.1970

32. ribonucleoside-triphosphate reductase (UTP), EC 1.17.4.2
   Reduced thioredoxin + UTP -> dUTP + H2O + Oxidized thioredoxin  (cytosol)
   Genes: ERR2221232.contigs.RAST.CDS.2143 or ERR2221232.contigs.RAST.CDS.1307 or ERR2221232.contigs.RAST.CDS.1788

33. 5-Nucleotidase (dAMP), EC 3.1.3.5, 3.1.3.89
   dAMP(2-) + H2O -> 2-deoxyadenosine + phosphate  (cytosol)
   Genes: ERR2221232.contigs.RAST.CDS.2543

34. 5-Nucleotidase (AMP), EC 3.1.3.5
   AMP + H2O -> Adenosine + phosphate  (cytosol)
   Genes: ERR2221232.contigs.RAST.CDS.2543

35. 5-Nucleotidase (dGMP), EC 3.1.3.5, 3.1.3.89
   dGMP + H2O -> Deoxyguanosine + phosphate  (cytosol)
   Genes: ERR2221232.contigs.RAST.CDS.2543

36. guanosine-3,5-bis(diphosphate) 3-diphosphatase, EC 3.1.7.2
   H2O + Guanosine 3,5-bis(diphosphate) -> GDP + Diphosphate  (cytosol)
   Genes: ERR2221232.contigs.RAST.CDS.3211

37. Ribonucleoside-Diphosphate Reductase (ADP), EC 1.17.4.1
   ADP + Reduced thioredoxin -> dADP + H2O + Oxidized thioredoxin  (cytosol)
   Genes: ERR2221232.contigs.RAST.CDS.1183 or ERR2221232.contigs.RAST.CDS.1184

38. Ribonucleoside-Diphosphate Reductase (GDP), EC 1.17.4.1
   GDP + Reduced thioredoxin -> dGDP + H2O + Oxidized thioredoxin  (cytosol)
   Genes: ERR2221232.contigs.RAST.CDS.1183 or ERR2221232.contigs.RAST.CDS.1184

39. Ribonucleoside-Diphosphate Reductase (UDP), EC 1.17.4.1
   Reduced thioredoxin + UDP -> dUDP + H2O + Oxidized thioredoxin  (cytosol)
   Genes: ERR2221232.contigs.RAST.CDS.1183 or ERR2221232.contigs.RAST.CDS.1184

40. ribonucleoside-triphosphate reductase (ATP), EC 1.17.4.2
   ATP + Reduced thioredoxin -> dATP + H2O + Oxidized thioredoxin  (cytosol)
   Genes: ERR2221232.contigs.RAST.CDS.1788 or ERR2221232.contigs.RAST.CDS.1307 or ERR2221232.contigs.RAST.CDS.2143

41. ribonucleoside-triphosphate reductase (GTP), EC 1.17.4.2
   GTP + Reduced thioredoxin -> dGTP + H2O + Oxidized thioredoxin  (cytosol)
   Genes: ERR2221232.contigs.RAST.CDS.1788 or ERR2221232.contigs.RAST.CDS.2143 or ERR2221232.contigs.RAST.CDS.1307

42. Nucleoside triphosphate tripolyhydrolase, EC 3.1.5.1
   dGTP + H2O -> Deoxyguanosine + triphosphate(5-)  (cytosol)
   Genes: ERR2221232.contigs.RAST.CDS.518 or ERR2221232.contigs.RAST.CDS.2436 or ERR2221232.contigs.RAST.CDS.1975

43. adenylate kinase (Inorganic triphosphate), EC 2.7.4.3
   AMP + triphosphate(5-) <-> ADP + Diphosphate  (cytosol)
   Genes: ERR2221232.contigs.RAST.CDS.1292

44. Thymidylate Synthase, EC 2.1.1.45
   dUMP + 5,10-Methylenetetrahydrofolate -> 7,8-Dihydrofolate + dTMP  (cytosol)
   Genes: ERR2221232.contigs.RAST.CDS.435

45. DTMP Kinase, EC 2.7.4.12, 2.7.4.13, 2.7.4.9
   ATP + dTMP -> ADP + dTDP  (cytosol)
   Genes: ERR2221232.contigs.RAST.CDS.202

46. Nucleoside-Diphosphate Kinase (ATP:dTDP), EC 2.7.4.6
   ATP + dTDP <-> ADP + dTTP  (cytosol)

47. UMP Kinase, EC 2.7.4.14, 2.7.4.22, 2.7.4.4
   ATP + UMP <-> ADP + UDP  (cytosol)

Genes: ERR2221232.contigs.RAST.CDS.1179, ERR2221232.contigs.RAST.CDS.2766, ERR2221232.contigs.RAST.CDS.1292, ERR2221232.contigs.RAST.CDS.2993, ERR2221232.contigs.RAST.CDS.2643, ERR2221232.contigs.RAST.CDS.315, ERR2221232.contigs.RAST.CDS.1970, ERR2221232.contigs.RAST.CDS.2602, ERR2221232.contigs.RAST.CDS.3179, ERR2221232.contigs.RAST.CDS.2603, ERR2221232.contigs.RAST.CDS.3177, ERR2221232.contigs.RAST.CDS.3341, ERR2221232.contigs.RAST.CDS.2320, ERR2221232.contigs.RAST.CDS.1979, ERR2221232.contigs.RAST.CDS.202, ERR2221232.contigs.RAST.CDS.2291, ERR2221232.contigs.RAST.CDS.2153, ERR2221232.contigs.RAST.CDS.1427, ERR2221232.contigs.RAST.CDS.1728, ERR2221232.contigs.RAST.CDS.1732, ERR2221232.contigs.RAST.CDS.384, ERR2221232.contigs.RAST.CDS.602, ERR2221232.contigs.RAST.CDS.383, ERR2221232.contigs.RAST.CDS.382, ERR2221232.contigs.RAST.CDS.511, ERR2221232.contigs.RAST.CDS.665, ERR2221232.contigs.RAST.CDS.2543, ERR2221232.contigs.RAST.CDS.518, ERR2221232.contigs.RAST.CDS.2436, ERR2221232.contigs.RAST.CDS.1975, ERR2221232.contigs.RAST.CDS.3211, ERR2221232.contigs.RAST.CDS.1183, ERR2221232.contigs.RAST.CDS.1184, ERR2221232.contigs.RAST.CDS.1788, ERR2221232.contigs.RAST.CDS.1307, ERR2221232.contigs.RAST.CDS.2143, ERR2221232.contigs.RAST.CDS.435